Organism: Thauera chlorobenzoica. Proteins placed by automatic annotation (unreviewed entries).

Member: gamma-glutamyltransferase (EC 2.3.2.2); glutathione gamma-glutamate hydrolase (EC 3.4.19.13). Genes: Tchl_0764 (A0A1L6F9P8)
  an N-terminal (5-L-glutamyl)-[peptide] + an alpha-amino acid = 5-L-glutamyl amino acid + an N-terminal L-alpha-aminoacyl-[peptide] [RHEA:23904]
  an S-substituted glutathione + H2O = an S-substituted L-cysteinylglycine + L-glutamate [RHEA:59468]
  glutathione + H2O = L-cysteinylglycine + L-glutamate [RHEA:28807]

Pathway: glutathione metabolism (sulfur metabolism) in Thauera chlorobenzoica.
